Organism: Chenopodium quinoa
Source: MapMan bin assignment (MapMan store resource 546)

Genes assigned to this bin (9):
aur62004544-ra aur62006199-ra aur62009746-ra aur62022658-ra aur62034605-ra aur62036193-ra aur62036199-ra aur62036666-ra aur62037020-ra

MapMan bin: Multi-process regulation > ROP-GTPase regulatory system > RopGAP GTPase-activating activities > ROP-activating protein (RopGAP)
Identifier: 27.5.2.1
Parent bin: Multi-process regulation > ROP-GTPase regulatory system > RopGAP GTPase-activating activities
